Lipoprotein biosynthesis (N-acyl transfer) in Nitrospirillum iridis

Class: Protein modification. Proteins placed by automatic annotation (unreviewed entries).

Member: apolipoprotein N-acyltransferase (EC 2.3.1.269). Genes: lnt (FHS74_005503, A0A7X0EGE8)
  N-terminal S-1,2-diacyl-sn-glyceryl-L-cysteinyl-[lipoprotein] + a glycerophospholipid = N-acyl-S-1,2-diacyl-sn-glyceryl-L-cysteinyl-[lipoprotein] + a 2-acyl-sn-glycero-3-phospholipid + H(+) [RHEA:48228]
